ecMitoYeast_batch_w_carriers (mitoYeast-GEM): Glycine, serine and threonine metabolism
Organism: Saccharomyces cerevisiae S288C
69 reactions and 36 genes.

1. 4-hydroxy-L-threonine synthase (No1) (r_0069No1)
   4-(phosphonooxy)-L-threonine + H2O + 7.9365e-05 holo_prot_P16120 => 4-hydroxy-L-threonine + phosphate  (cytoplasm)
   Genes: THR4

2. alanine glyoxylate aminotransferase (No1) (r_0156No1)
   glyoxylate + L-alanine + 2.1204e-06 holo_prot_P43567 => L-glycine + pyruvate  (cytoplasm)
   Genes: AGX1

3. glycine hydroxymethyltransferase (reversible) (No1) (r_0502_REVNo1)
   5,10-methylenetetrahydrofolate + H2O + L-glycine + 1.7581e-05 holo_prot_P37291 => L-serine + THF  (cytoplasm)
   Genes: SHM2

4. cystathionine beta-synthase (No1) (r_0309No1)
   L-homocysteine + L-serine + 1.292e-05 holo_prot_P32582 => H2O + L-cystathionine  (cytoplasm)
   Genes: CYS4

5. cystathionine g-lyase (No1) (r_0310No1)
   H2O + L-cystathionine + 0.00015347 holo_prot_P31373 => 2-oxobutanoate + ammonium + L-cysteine  (cytoplasm)
   Genes: CYS3

6. O-succinylhomoserine lyase (L-cysteine) (arm) (arm_r_0815)
   L-cysteine + O-succinyl-L-homoserine => pmet_r_0815  (cytoplasm)
   Genes: HSU1 or YML082W or CYS3

7. O-succinylhomoserine lyase (L-cysteine) (No1) (r_0815No1)
   2.2957e-06 holo_prot_Q12198 + pmet_r_0815 => H+ + L-cystathionine + succinate  (cytoplasm)
   Genes: HSU1

8. O-succinylhomoserine lyase (L-cysteine) (reversible) (arm) (arm_r_0815_REV)
   H+ + L-cystathionine + succinate => pmet_r_0815_REV  (cytoplasm)
   Genes: HSU1 or YML082W or CYS3

9. O-succinylhomoserine lyase (L-cysteine) (reversible) (No1) (r_0815_REVNo1)
   2.2957e-06 holo_prot_Q12198 + pmet_r_0815_REV => L-cysteine + O-succinyl-L-homoserine  (cytoplasm)
   Genes: HSU1

10. O-succinylhomoserine lyase (L-cysteine) (reversible) (No2) (r_0815_REVNo2)
   2.2957e-06 holo_prot_Q04533 + pmet_r_0815_REV => L-cysteine + O-succinyl-L-homoserine  (cytoplasm)
   Genes: YML082W

11. O-succinylhomoserine lyase (L-cysteine) (reversible) (No3) (r_0815_REVNo3)
   0.00015347 holo_prot_P31373 + pmet_r_0815_REV => L-cysteine + O-succinyl-L-homoserine  (cytoplasm)
   Genes: CYS3

12. O-succinylhomoserine lyase (L-cysteine) (No2) (r_0815No2)
   2.2957e-06 holo_prot_Q04533 + pmet_r_0815 => H+ + L-cystathionine + succinate  (cytoplasm)
   Genes: YML082W

13. O-succinylhomoserine lyase (L-cysteine) (No3) (r_0815No3)
   0.0018519 holo_prot_P31373 + pmet_r_0815 => H+ + L-cystathionine + succinate  (cytoplasm)
   Genes: CYS3

14. glycine hydroxymethyltransferase (No1) (r_0502No1)
   L-serine + THF + 1.8519e-05 holo_prot_P37291 => 5,10-methylenetetrahydrofolate + H2O + L-glycine  (cytoplasm)
   Genes: SHM2

15. L-serine deaminase (No1) (r_0689No1)
   L-serine + 6.9444e-05 holo_prot_P25379 => ammonium + pyruvate  (cytoplasm)
   Genes: CHA1

16. L-serine dehydrogenase (No1) (r_0690No1)
   L-serine + NADP(+) + 2.5253e-05 holo_prot_Q05016 => H+ + L-alpha-formylglycine + NADPH  (cytoplasm)
   Genes: ORA1

17. tryptophan synthase (indoleglycerol phosphate) (No1) (r_1055No1)
   1-C-(indol-3-yl)glycerol 3-phosphate + L-serine + 3.58076e-07 holo_prot_P00931 => glyceraldehyde 3-phosphate + H2O + L-tryptophan  (cytoplasm)
   Genes: TRP5

18. aspartate kinase (No1) (r_0215No1)
   ATP + L-aspartate + 1.2237e-06 holo_prot_P10869 => 4-phospho-L-aspartate + ADP  (cytoplasm)
   Genes: HOM3

19. aspartate-semialdehyde dehydrogenase (No1) (r_0219No1)
   4-phospho-L-aspartate + H+ + NADPH + 1.4635e-06 holo_prot_P13663 => L-aspartate 4-semialdehyde + NADP(+) + phosphate  (cytoplasm)
   Genes: HOM2

20. homoserine dehydrogenase (NADH) (No1) (r_0546No1)
   H+ + L-aspartate 4-semialdehyde + NADH + 1.2302e-05 holo_prot_P31116 => L-homoserine + NAD  (cytoplasm)
   Genes: HOM6

21. homoserine kinase (No1) (r_0548No1)
   ATP + L-homoserine + 6.8083e-06 holo_prot_P17423 => ADP + H+ + O-phospho-L-homoserine  (cytoplasm)
   Genes: THR1

22. threonine synthase (No1) (r_1041No1)
   H2O + O-phospho-L-homoserine + 6.8083e-08 holo_prot_P16120 => L-threonine + phosphate  (cytoplasm)
   Genes: THR4

23. L-threonine deaminase (No1) (r_0692No1)
   L-threonine + 2.6455e-05 holo_prot_P25379 => 2-oxobutanoate + ammonium  (cytoplasm)
   Genes: CHA1

24. threonine aldolase (No1) (r_1040No1)
   L-threonine + 6.4599e-06 holo_prot_P37303 => acetaldehyde + L-glycine  (cytoplasm)
   Genes: GLY1

25. homoserine dehydrogenase (NADP) (No1) (r_0547No1)
   H+ + L-aspartate 4-semialdehyde + NADPH + 1.2302e-05 holo_prot_P31116 => L-homoserine + NADP(+)  (cytoplasm)
   Genes: HOM6

26. L-allo-threonine dehydrogenase (No1) (r_0676No1)
   L-allothreonine + NADP(+) + 5.2609e-06 holo_prot_Q05016 => H+ + L-2-amino-3-oxobutanoate + NADPH  (cytoplasm)
   Genes: ORA1

27. L-allo-threonine dehydrogenase (reversible) (No1) (r_0676_REVNo1)
   H+ + L-2-amino-3-oxobutanoate + NADPH + 5.2609e-06 holo_prot_Q05016 => L-allothreonine + NADP(+)  (cytoplasm)
   Genes: ORA1

28. L-allo-threonine aldolase (No1) (r_0675No1)
   L-allothreonine + 6.4599e-06 holo_prot_P37303 => acetaldehyde + L-glycine  (cytoplasm)
   Genes: GLY1

29. L-threonine deaminase (arm) (arm_r_0693)
   L-threonine => pmet_r_0693  (mitochondrion)
   Genes: ILV1 or CHA1

30. L-threonine deaminase (No1) (r_0693No1)
   9.6787e-07 holo_prot_P00927 + pmet_r_0693 => 2-oxobutanoate + ammonium  (mitochondrion)
   Genes: ILV1

31. L-threonine deaminase (No2) (r_0693No2)
   2.6455e-05 holo_prot_P25379 + pmet_r_0693 => 2-oxobutanoate + ammonium  (mitochondrion)
   Genes: CHA1

32. pyruvate dehydrogenase (No1) (r_0961No1)
   CoA + NAD + pyruvate + 3.9739e-06 holo_prot_P12695 + 3.9739e-06 holo_prot_P09624 + 3.9739e-06 holo_prot_P16387 + 3.9739e-06 holo_prot_P16451 + 3.9739e-06 holo_prot_P32473 => acetyl-CoA + CO2 + NADH  (mitochondrion)
   Genes: PDB1 and PDA1 and LPD1 and PDX1 and LAT1

33. tetrahydrofolate aminomethyltransferase (No1) (r_1030No1)
   5,10-methenyl-THF + H2O + 1.6898e-07 holo_prot_P39726 + 1.6898e-07 holo_prot_P09624 + 1.6898e-07 holo_prot_P48015 + 1.6898e-07 holo_prot_P49095 => 5-formyltetrahydrofolic acid + H+  (mitochondrion)
   Genes: GCV3 and GCV1 and LPD1 and GCV2

34. sedoheptulose bisphosphatase (No1) (r_2126No1)
   sedoheptulose 1,7-bisphosphate + 6.6138e-05 holo_prot_P36136 => phosphate + sedoheptulose 7-phosphate  (cytoplasm)
   Genes: SHB17

35. PS synthase (1-16:0, 2-16:1), ER membrane (No1) (r_2446No1)
   CDP-diacylglycerol (1-16:0, 2-16:1) [endoplasmic reticulum membrane] + L-serine [endoplasmic reticulum membrane] + 8.547e-07 holo_prot_P08456 [cytoplasm] => H+ [endoplasmic reticulum membrane] + CMP [endoplasmic reticulum membrane] + phosphatidyl-L-serine (1-16:0, 2-16:1) [endoplasmic reticulum membrane]
   Genes: CHO1

36. PS synthase (1-16:1, 2-16:1), ER membrane (No1) (r_2447No1)
   CDP-diacylglycerol (1-16:1, 2-16:1) [endoplasmic reticulum membrane] + L-serine [endoplasmic reticulum membrane] + 8.547e-07 holo_prot_P08456 [cytoplasm] => H+ [endoplasmic reticulum membrane] + CMP [endoplasmic reticulum membrane] + phosphatidyl-L-serine (1-16:1, 2-16:1) [endoplasmic reticulum membrane]
   Genes: CHO1

37. PS synthase (1-18:0, 2-16:1), ER membrane (No1) (r_2448No1)
   CDP-diacylglycerol (1-18:0, 2-16:1) [endoplasmic reticulum membrane] + L-serine [endoplasmic reticulum membrane] + 8.547e-07 holo_prot_P08456 [cytoplasm] => H+ [endoplasmic reticulum membrane] + CMP [endoplasmic reticulum membrane] + phosphatidyl-L-serine (1-18:0, 2-16:1) [endoplasmic reticulum membrane]
   Genes: CHO1

38. PS synthase (1-18:1, 2-16:1), ER membrane (No1) (r_2449No1)
   CDP-diacylglycerol (1-18:1, 2-16:1) [endoplasmic reticulum membrane] + L-serine [endoplasmic reticulum membrane] + 8.547e-07 holo_prot_P08456 [cytoplasm] => H+ [endoplasmic reticulum membrane] + CMP [endoplasmic reticulum membrane] + phosphatidyl-L-serine (1-18:1, 2-16:1) [endoplasmic reticulum membrane]
   Genes: CHO1

39. PS synthase (1-16:0, 2-18:1), ER membrane (No1) (r_2450No1)
   CDP-diacylglycerol (1-16:0, 2-18:1) [endoplasmic reticulum membrane] + L-serine [endoplasmic reticulum membrane] + 8.547e-07 holo_prot_P08456 [cytoplasm] => H+ [endoplasmic reticulum membrane] + CMP [endoplasmic reticulum membrane] + phosphatidyl-L-serine (1-16:0, 2-18:1) [endoplasmic reticulum membrane]
   Genes: CHO1

40. PS synthase (1-16:1, 2-18:1), ER membrane (No1) (r_2451No1)
   CDP-diacylglycerol (1-16:1, 2-18:1) [endoplasmic reticulum membrane] + L-serine [endoplasmic reticulum membrane] + 8.547e-07 holo_prot_P08456 [cytoplasm] => H+ [endoplasmic reticulum membrane] + CMP [endoplasmic reticulum membrane] + phosphatidyl-L-serine (1-16:1, 2-18:1) [endoplasmic reticulum membrane]
   Genes: CHO1

41. PS synthase (1-18:0, 2-18:1), ER membrane (No1) (r_2452No1)
   CDP-diacylglycerol (1-18:0, 2-18:1) [endoplasmic reticulum membrane] + L-serine [endoplasmic reticulum membrane] + 8.547e-07 holo_prot_P08456 [cytoplasm] => H+ [endoplasmic reticulum membrane] + CMP [endoplasmic reticulum membrane] + phosphatidyl-L-serine (1-18:0, 2-18:1) [endoplasmic reticulum membrane]
   Genes: CHO1

42. PS synthase (1-18:1, 2-18:1), ER membrane (No1) (r_2453No1)
   CDP-diacylglycerol (1-18:1, 2-18:1) [endoplasmic reticulum membrane] + L-serine [endoplasmic reticulum membrane] + 8.547e-07 holo_prot_P08456 [cytoplasm] => H+ [endoplasmic reticulum membrane] + CMP [endoplasmic reticulum membrane] + phosphatidyl-L-serine (1-18:1, 2-18:1) [endoplasmic reticulum membrane]
   Genes: CHO1

43. 5-aminolevulinate synthase (No1) (r_0081No1)
   H+ + L-glycine + succinyl-CoA + 0.00042215 holo_prot_P09950 => 5-aminolevulinate + CO2 + CoA  (mitochondrion)
   Genes: HEM1

44. diphosphoglyceromutase (No1) (r_0356No1)
   1,3-bisphospho-D-glycerate + 4.8225e-07 holo_prot_P00950 => 2,3-bisphospho-D-glyceric acid + H+  (cytoplasm)
   Genes: GPM1

45. diphosphoglyceromutase (reversible) (No1) (r_0356_REVNo1)
   2,3-bisphospho-D-glyceric acid + H+ + 4.8225e-07 holo_prot_P00950 => 1,3-bisphospho-D-glycerate  (cytoplasm)
   Genes: GPM1

46. glycine cleavage system (No1) (r_0501No1)
   L-glycine + NAD + THF + 1.6898e-07 holo_prot_P39726 + 1.6898e-07 holo_prot_P09624 + 1.6898e-07 holo_prot_P48015 + 1.6898e-07 holo_prot_P49095 => 5,10-methylenetetrahydrofolate + ammonium + CO2 + NADH  (mitochondrion)
   Genes: GCV3 and GCV1 and LPD1 and GCV2

47. glycine hydroxymethyltransferase (reversible) (No1) (r_0503_REVNo1)
   5,10-methylenetetrahydrofolate + H2O + L-glycine + 1.7581e-05 holo_prot_P37292 => L-serine + THF  (mitochondrion)
   Genes: SHM1

48. glycine hydroxymethyltransferase (No1) (r_0503No1)
   L-serine + THF + 1.8519e-05 holo_prot_P37292 => 5,10-methylenetetrahydrofolate + H2O + L-glycine  (mitochondrion)
   Genes: SHM1

49. glycine-cleavage complex (lipoamide) (No1) (r_0504No1)
   H+ + L-glycine + lipoamide + 4.2801e-07 holo_prot_P39726 + 4.2801e-07 holo_prot_P09624 + 4.2801e-07 holo_prot_P48015 + 4.2801e-07 holo_prot_P49095 => CO2 + S(8)-aminomethyldihydrolipoamide  (mitochondrion)
   Genes: GCV3 and GCV1 and LPD1 and GCV2

50. glycine-cleavage system (lipoamide) (No1) (r_0509No1)
   S(8)-aminomethyldihydrolipoamide + THF + 1.6898e-07 holo_prot_P39726 + 1.6898e-07 holo_prot_P09624 + 1.6898e-07 holo_prot_P48015 + 1.6898e-07 holo_prot_P49095 => 5,10-methylenetetrahydrofolate + ammonium + dihydrolipoamide  (mitochondrion)
   Genes: GCV3 and GCV1 and LPD1 and GCV2

51. glycine-cleavage complex (lipoamide) (arm) (arm_r_0505)
   dihydrolipoamide + NAD => pmet_r_0505  (mitochondrion)
   Genes: (GCV3 and GCV1 and LPD1 and GCV2) or (KGD2 and LPD1 and KGD1)

52. glycine-cleavage complex (lipoamide) (No1) (r_0505No1)
   3.0899e-07 holo_prot_P39726 + 3.0899e-07 holo_prot_P09624 + 3.0899e-07 holo_prot_P48015 + 3.0899e-07 holo_prot_P49095 + pmet_r_0505 => H+ + lipoamide + NADH  (mitochondrion)
   Genes: GCV3 and GCV1 and LPD1 and GCV2

53. oxoglutarate dehydrogenase (lipoamide) (No1) (r_0832No1)
   2-oxoglutarate + H+ + lipoamide + 4.996e-06 holo_prot_P19262 + 4.996e-06 holo_prot_P09624 + 4.996e-06 holo_prot_P20967 => CO2 + S(8)-succinyldihydrolipoamide  (mitochondrion)
   Genes: KGD2 and LPD1 and KGD1

54. oxoglutarate dehydrogenase (dihydrolipoamide S-succinyltransferase) (No1) (r_0831No1)
   CoA + S(8)-succinyldihydrolipoamide + 4.996e-06 holo_prot_P19262 + 4.996e-06 holo_prot_P09624 + 4.996e-06 holo_prot_P20967 => dihydrolipoamide + succinyl-CoA  (mitochondrion)
   Genes: KGD2 and LPD1 and KGD1

55. glycine-cleavage complex (lipoamide) (No2) (r_0505No2)
   9.992e-06 holo_prot_P19262 + 9.992e-06 holo_prot_P09624 + 9.992e-06 holo_prot_P20967 + pmet_r_0505 => H+ + lipoamide + NADH  (mitochondrion)
   Genes: KGD2 and LPD1 and KGD1

56. glycine-cleavage complex (lipoylprotein) (No1) (r_0506No1)
   H+ + L-glycine + lipoylprotein + 1.6898e-07 holo_prot_P39726 + 1.6898e-07 holo_prot_P09624 + 1.6898e-07 holo_prot_P48015 + 1.6898e-07 holo_prot_P49095 => CO2 + S(8)-aminomethyldihydrolipoylprotein  (mitochondrion)
   Genes: GCV3 and GCV1 and LPD1 and GCV2

57. glycine-cleavage complex (lipoylprotein) (No1) (r_0507No1)
   S(8)-aminomethyldihydrolipoylprotein + THF + 1.6898e-07 holo_prot_P39726 + 1.6898e-07 holo_prot_P09624 + 1.6898e-07 holo_prot_P48015 + 1.6898e-07 holo_prot_P49095 => 5,10-methylenetetrahydrofolate + ammonium + dihydrolipoylprotein  (mitochondrion)
   Genes: GCV3 and GCV1 and LPD1 and GCV2

58. glycine-cleavage complex (lipoylprotein) (No1) (r_0508No1)
   dihydrolipoylprotein + NAD + 1.6898e-07 holo_prot_P39726 + 1.6898e-07 holo_prot_P09624 + 1.6898e-07 holo_prot_P48015 + 1.6898e-07 holo_prot_P49095 => H+ + lipoylprotein + NADH  (mitochondrion)
   Genes: GCV3 and GCV1 and LPD1 and GCV2

59. phosphoglycerate dehydrogenase (arm) (arm_r_0891)
   3-phosphonato-D-glycerate(3-) + NAD => pmet_r_0891  (cytoplasm)
   Genes: SER3 or SER33

60. phosphoglycerate dehydrogenase (No1) (r_0891No1)
   8.9318e-07 holo_prot_P40054 + pmet_r_0891 => 3-phospho-hydroxypyruvate + H+ + NADH  (cytoplasm)
   Genes: SER3

61. phosphoserine transaminase (No1) (r_0918No1)
   3-phospho-hydroxypyruvate + L-glutamate + 0.00011156 holo_prot_P33330 => 2-oxoglutarate + 3-phospho-serine  (cytoplasm)
   Genes: SER1

62. phosphoserine phosphatase (L-serine) (No1) (r_0917No1)
   3-phospho-serine + H2O + 3.4549e-07 holo_prot_P42941 => L-serine + phosphate  (cytoplasm)
   Genes: SER2

63. phosphoglycerate dehydrogenase (No2) (r_0891No2)
   8.9318e-07 holo_prot_P40510 + pmet_r_0891 => 3-phospho-hydroxypyruvate + H+ + NADH  (cytoplasm)
   Genes: SER33

64. phosphoglycerate mutase (arm) (arm_r_0893)
   3-phosphonato-D-glycerate(3-) => pmet_r_0893  (cytoplasm)
   Genes: YOR283W or GPM1

65. phosphoglycerate mutase (No1) (r_0893No1)
   3.3347e-07 holo_prot_Q12040 + pmet_r_0893 => 2-phospho-D-glyceric acid  (cytoplasm)
   Genes: YOR283W

66. phosphoglycerate mutase (reversible) (arm) (arm_r_0893_REV)
   2-phospho-D-glyceric acid => pmet_r_0893_REV  (cytoplasm)
   Genes: YOR283W or GPM1

67. phosphoglycerate mutase (reversible) (No1) (r_0893_REVNo1)
   3.3347e-07 holo_prot_Q12040 + pmet_r_0893_REV => 3-phosphonato-D-glycerate(3-)  (cytoplasm)
   Genes: YOR283W

68. phosphoglycerate mutase (reversible) (No2) (r_0893_REVNo2)
   4.8225e-07 holo_prot_P00950 + pmet_r_0893_REV => 3-phosphonato-D-glycerate(3-)  (cytoplasm)
   Genes: GPM1

69. phosphoglycerate mutase (No2) (r_0893No2)
   4.8225e-07 holo_prot_P00950 + pmet_r_0893 => 2-phospho-D-glyceric acid  (cytoplasm)
   Genes: GPM1

Genes: THR4, HEM1, AGX1, HOM3, HOM2, CYS4, CYS3, GPM1, GCV3, GCV1, LPD1, GCV2, SHM2, SHM1, KGD2, KGD1, HOM6, THR1, GLY1, ORA1, CHA1, ILV1, HSU1, YML082W, SER3, SER33, YOR283W, SER2, SER1, PDB1, PDA1, PDX1, LAT1, TRP5, SHB17, CHO1